Organism: Methylotenera versatilis 301, genome GCF_000093025.1 (Betaproteobacteria); 11 of 16 orthologous groups of one pathway present.

- RsmA, 16S rRNA A1518 and A1519 N6-dimethyltransferase RsmA/KsgA/DIM1 (COG0030; EC 2.1.1.182): M301_RS03045 (WP_013147292.1, 259 aa)
- RsmB, 16S rRNA C967 or C1407 C5-methylase, RsmB/RsmF family (COG0144; EC 2.1.1.176): M301_RS01120 (WP_013146918.1, 439 aa), M301_RS01325 (WP_013146958.1, 531 aa)
- RsmD, 16S rRNA G966 N2-methylase RsmD (COG0742; EC 2.1.1.171): M301_RS10335 (WP_013148724.1, 190 aa)
- RsmE, 16S rRNA U1498 N3-methylase RsmE (COG1385; EC 2.1.1.193): M301_RS12130 (WP_013149076.1, 244 aa)
- RsmG, 16S rRNA G527 N7-methylase RsmG (COG0357; EC 2.1.1.170): M301_RS14070 (WP_013149450.1, 217 aa)
- RmsH, 16S rRNA C1402 N4-methylase RsmH (COG0275; EC 2.1.1.199): M301_RS12250 (WP_013149100.1, 316 aa)
- RsmI, 16S rRNA C1402 (ribose-2'-O) methylase RsmI (COG0313; EC 2.1.1.198): M301_RS06760 (WP_041359374.1, 237 aa), M301_RS12275 (WP_148218680.1, 281 aa)
- RimM, 16S rRNA maturation factor RimM (COG0806): M301_RS12610 (WP_049770034.1, 179 aa)
- RsuA, 16S rRNA U516 or 23S rRNA U2605 pseudouridylate synthase RsuA (COG1187; EC 5.4.99.19): M301_RS03115 (WP_013147306.1, 183 aa), M301_RS04240 (WP_013147521.1, 374 aa), M301_RS08120 (WP_013148284.1, 245 aa), M301_RS13820 (WP_013149402.1, 412 aa)
- YbeY, 16S rRNA maturation RNase YbeY (COG0319): M301_RS10800 (WP_013148815.1, 145 aa)
- RlmE, 16S rRNA U1369 methylase RlmE/FtsJ (COG0293): M301_RS10105 (WP_013148678.1, 206 aa)
Not found in this genome: RsmC (COG2813), IMP4 (COG2136), Nop10 (COG2260), Tsr3 (COG2042), GAR1 (COG3277)

Pathway or system: 16S rRNA modification.
